XMP biosynthesis via de novo pathway in Bacteroides stercoris

Class: Purine metabolism. Proteins placed by automatic annotation (unreviewed entries).

Sub-pathway: XMP from IMP
Step 1 of 1: IMP dehydrogenase (EC 1.1.1.205). Genes: guaB (AA415_01818, A0A120A286)
  IMP + NAD(+) + H2O = XMP + NADH + H(+) [RHEA:11708]
